Protoheme biosynthesis in Aureibaculum marinum

Class: Porphyrin-containing compound metabolism. Proteins placed by automatic annotation (unreviewed entries).

Sub-pathway: protoheme from protoporphyrin-IX
Step 1 of 1: protoporphyrin ferrochelatase (EC 4.98.1.1); coproporphyrin ferrochelatase (EC 4.99.1.9). Genes: hemH (EGM88_02090, A0A3N4NV83)
  heme b + 2 H(+) = protoporphyrin IX + Fe(2+) [RHEA:22584]
  Fe-coproporphyrin III + 2 H(+) = coproporphyrin III + Fe(2+) [RHEA:49572]
